Organism: Knoellia subterranea KCTC 19937. Proteins placed by automatic annotation (unreviewed entries).

Member: glycerol-3-phosphate dehydrogenase [NAD(P)(+)] (EC 1.1.1.94); glycerol-3-phosphate dehydrogenase (NAD(+)) (EC 1.1.1.8). Genes: gpsA (N803_16900, A0A0A0JH05)
  sn-glycerol 3-phosphate + NAD(+) = dihydroxyacetone phosphate + NADH + H(+) [RHEA:11092]
  sn-glycerol 3-phosphate + NADP(+) = dihydroxyacetone phosphate + NADPH + H(+) [RHEA:11096]

Pathway: glycerophospholipid metabolism (membrane lipid metabolism) in Knoellia subterranea KCTC 19937.
